L-serine biosynthesis in Panaeolus cyanescens

Class: Amino-acid biosynthesis. Proteins placed by automatic annotation (unreviewed entries).

Sub-pathway: L-serine from 3-phospho-D-glycerate
Step 2 of 3: phosphoserine transaminase (EC 2.6.1.52). Genes: CVT24_011442 (A0A409VGF3)
  O-phospho-L-serine + 2-oxoglutarate = 3-phosphooxypyruvate + L-glutamate [RHEA:14329]
  4-(phosphooxy)-L-threonine + 2-oxoglutarate = (R)-3-hydroxy-2-oxo-4-phosphooxybutanoate + L-glutamate [RHEA:16573]
